Organism: Arenimonas oryziterrae DSM 21050 = YC6267. Proteins placed by automatic annotation (unreviewed entries).

Sub-pathway: CDP-diacylglycerol from sn-glycerol 3-phosphate
Step 1 of 3: glycerol-3-phosphate 1-O-acyltransferase (EC 2.3.1.15). Genes: plsB (N789_07730, A0A091AX11)
  sn-glycerol 3-phosphate + an acyl-CoA = a 1-acyl-sn-glycero-3-phosphate + CoA [RHEA:15325]
Step 3 of 3: phosphatidate cytidylyltransferase (EC 2.7.7.41). Genes: N789_05730 (A0A091AQU5)
  a 1,2-diacyl-sn-glycero-3-phosphate + CTP + H(+) = a CDP-1,2-diacyl-sn-glycerol + diphosphate [RHEA:16229]

Pathway: CDP-diacylglycerol biosynthesis (phospholipid metabolism) in Arenimonas oryziterrae DSM 21050 = YC6267.
